# Folate biosynthesis - Chitinophaga oryzae
KEGG pathway coy00790
Organism: Chitinophaga oryzae (Prokaryotes > Bacteria > Bacteroidota > Chitinophaga)
The steps and any description are KEGG's general ones. This genome's genes are matched to them by orthology.
Class: Metabolism > Metabolism of cofactors and vitamins

[Tetrahydrofolate biosynthesis, GTP => THF (module M00126, complete in this genome)]
1) GTP => Formamidopyrimidine nucleoside triphosphate. GTP + H2O <=> Formamidopyrimidine nucleoside triphosphate (R00428, EC 3.5.4.16). Catalysed by GTP cyclohydrolase IA: folE (HF329_30015).
2) Formamidopyrimidine nucleoside triphosphate => 2,5-Diaminopyrimidine nucleoside triphosphate. Formamidopyrimidine nucleoside triphosphate + H2O <=> 2,5-Diaminopyrimidine nucleoside triphosphate + Formate (R05046, EC 3.5.4.16). Catalysed by GTP cyclohydrolase IA: folE.
3) 2,5-Diaminopyrimidine nucleoside triphosphate <=> 2,5-Diamino-6-(5'-triphosphoryl-3',4'-trihydroxy-2'-oxopentyl)-amino-4-oxopyrimidine (R05048, EC 3.5.4.16). Catalysed by GTP cyclohydrolase IA: folE.
4) 2,5-Diamino-6-(5'-triphosphoryl-3',4'-trihydroxy-2'-oxopentyl)-amino-4-oxopyrimidine => 7,8-Dihydroneopterin 3'-triphosphate. 7,8-Dihydroneopterin 3'-triphosphate + H2O <=> 2,5-Diamino-6-(5'-triphosphoryl-3',4'-trihydroxy-2'-oxopentyl)-amino-4-oxopyrimidine (R04639, EC 3.5.4.16). Catalysed by GTP cyclohydrolase IA: folE.
5) 7,8-Dihydroneopterin 3'-triphosphate => Dihydroneopterin phosphate. Reaction R04638. No gene is listed for this step.
6) Dihydroneopterin phosphate => 7,8-Dihydroneopterin. Reaction R04621. No gene is listed for this step.
- Alternative to steps 5-6: 7,8-Dihydroneopterin 3'-triphosphate => 7,8-Dihydroneopterin. 7,8-Dihydroneopterin 3'-triphosphate + 3 H2O <=> 7,8-Dihydroneopterin + 3 Orthophosphate (R04620, EC 3.1.3.1). Catalysed by alkaline phosphatase: HF329_02385, HF329_14405, HF329_14885.
7) 7,8-Dihydroneopterin => 6-(Hydroxymethyl)-7,8-dihydropterin. 7,8-Dihydroneopterin <=> Glycolaldehyde + 6-(Hydroxymethyl)-7,8-dihydropterin (R03504, EC 4.1.2.25). Catalysed by 7,8-dihydroneopterin aldolase/epimerase/oxygenase: folB (HF329_16140).
8) 6-(Hydroxymethyl)-7,8-dihydropterin => 6-Hydroxymethyl-7,8-dihydropterin diphosphate. ATP + 6-(Hydroxymethyl)-7,8-dihydropterin <=> AMP + 6-Hydroxymethyl-7,8-dihydropterin diphosphate (R03503, EC 2.7.6.3). Catalysed by 2-amino-4-hydroxy-6-hydroxymethyldihydropteridine diphosphokinase: folK (HF329_01215).
9) From the product of step 7: 6-(Hydroxymethyl)-7,8-dihydropterin => Dihydropteroate. 6-(Hydroxymethyl)-7,8-dihydropterin + 4-Aminobenzoate <=> Dihydropteroate + H2O (R03066, EC 2.5.1.15). Catalysed by dihydropteroate synthase: folP (HF329_08010).
10) From the product of step 8: 6-Hydroxymethyl-7,8-dihydropterin diphosphate => Dihydropteroate. 6-Hydroxymethyl-7,8-dihydropterin diphosphate + 4-Aminobenzoate <=> Diphosphate + Dihydropteroate (R03067, EC 2.5.1.15). Catalysed by dihydropteroate synthase: folP.
11) Dihydropteroate => Dihydrofolate. ATP + Dihydropteroate + L-Glutamate <=> ADP + Orthophosphate + Dihydrofolate (R02237, EC 6.3.2.12, 6.3.2.17). Catalysed by dihydrofolate synthase / folylpolyglutamate synthase: HF329_02690.
12) Dihydrofolate <=> Tetrahydrofolate. Tetrahydrofolate + NAD+ <=> Dihydrofolate + NADH + H+ (R00936, EC 1.5.1.3). Catalysed by dihydrofolate reductase: HF329_32640. Alternatively: Tetrahydrofolate + NADP+ <=> Dihydrofolate + NADPH + H+ (R00939, EC 1.5.1.3). Catalysed by dihydrofolate reductase: HF329_32640.

[PreQ1 biosynthesis, GTP => 7-Aminomethyl-7-deazaguanine (module M00988, partly present)]
1) GTP => Formamidopyrimidine nucleoside triphosphate. Reaction R00428 (folE), as in step 1 of module M00126.
2) Formamidopyrimidine nucleoside triphosphate => 2,5-Diaminopyrimidine nucleoside triphosphate. Reaction R05046 (folE), as in step 2 of module M00126.
3) 2,5-Diaminopyrimidine nucleoside triphosphate => 2,5-Diamino-6-(5'-triphosphoryl-3',4'-trihydroxy-2'-oxopentyl)-amino-4-oxopyrimidine. Reaction R05048 (folE), as in step 3 of module M00126.
4) 2,5-Diamino-6-(5'-triphosphoryl-3',4'-trihydroxy-2'-oxopentyl)-amino-4-oxopyrimidine => 7,8-Dihydroneopterin 3'-triphosphate. Reaction R04639 (folE), as in step 4 of module M00126.
5) 7,8-Dihydroneopterin 3'-triphosphate => 6-Carboxy-5,6,7,8-tetrahydropterin. 7,8-Dihydroneopterin 3'-triphosphate + H2O <=> 6-Carboxy-5,6,7,8-tetrahydropterin + Acetaldehyde + Triphosphate (R09959, EC 4.1.2.50). Catalysed by 6-pyruvoyltetrahydropterin/6-carboxytetrahydropterin synthase: HF329_17330, HF329_30010.
6) 6-Carboxy-5,6,7,8-tetrahydropterin => 7-Carboxy-7-carbaguanine. 6-Carboxy-5,6,7,8-tetrahydropterin <=> 7-Carboxy-7-carbaguanine + Ammonia (R10002, EC 4.3.99.3). Catalysed by 7-carboxy-7-deazaguanine synthase: HF329_30150.
7) 7-Carboxy-7-carbaguanine => 7-Cyano-7-carbaguanine. Reaction R09978. No gene is listed for this step.
8) 7-Cyano-7-carbaguanine => 7-Aminomethyl-7-carbaguanine. Reaction R07605. No gene is listed for this step.

[Molybdenum cofactor biosynthesis, GTP => molybdenum cofactor (module M00880, partly present)]
1) GTP => (8S)-3',8-Cyclo-7,8-dihydroguanosine 5'-triphosphate. GTP + S-Adenosyl-L-methionine + Reduced acceptor <=> (8S)-3',8-Cyclo-7,8-dihydroguanosine 5'-triphosphate + 5'-Deoxyadenosine + L-Methionine + Acceptor (R09394, EC 4.1.99.22). Catalysed by GTP 3',8-cyclase: moaA (HF329_28125).
2) (8S)-3',8-Cyclo-7,8-dihydroguanosine 5'-triphosphate => Precursor Z. (8S)-3',8-Cyclo-7,8-dihydroguanosine 5'-triphosphate + H2O <=> Precursor Z + Diphosphate (R11372, EC 4.6.1.17). Catalysed by cyclic pyranopterin monophosphate synthase: HF329_28145, moaC (HF329_28150).
3) Precursor Z => Molybdopterin. Precursor Z + 2 Thiocarboxy-[sulfur-carrier protein] <=> Molybdopterin + 2 Sulfur-carrier protein (R09395, EC 2.8.1.12). Catalysed by molybdopterin synthase catalytic subunit: HF329_28140.
4) Molybdopterin => Adenylated molybdopterin. Reaction R09726. No gene is listed for this step.
5) Adenylated molybdopterin => Molybdoenzyme molybdenum cofactor. Adenylated molybdopterin + Molybdate <=> Molybdoenzyme molybdenum cofactor + AMP + H2O (R09735, EC 2.10.1.1). Catalysed by molybdopterin molybdotransferase: HF329_28155.

[Further reactions]
- GTP => 2,5-Diamino-6-(5-phospho-D-ribosylamino)pyrimidin-4(3H)-one. GTP + 4 H2O <=> Formate + 2,5-Diamino-6-(5-phospho-D-ribosylamino)pyrimidin-4(3H)-one + 2 Orthophosphate (R00425, EC 3.5.4.25). Catalysed by 3,4-dihydroxy 2-butanone 4-phosphate synthase / GTP cyclohydrolase II: HF329_01020.
- 7,8-Dihydroneopterin 3'-triphosphate => 6-Pyruvoyltetrahydropterin. 7,8-Dihydroneopterin 3'-triphosphate <=> 6-Pyruvoyltetrahydropterin + Triphosphate (R04286, EC 4.2.3.12). Catalysed by 6-pyruvoyltetrahydropterin/6-carboxytetrahydropterin synthase: HF329_17330, HF329_30010.
- 7,8-Dihydroneopterin => 7,8-Dihydroxanthopterin. 7,8-Dihydroneopterin + Oxygen <=> 7,8-Dihydroxanthopterin + Formate + Glycolaldehyde (R11037, EC 1.13.11.81). Catalysed by 7,8-dihydroneopterin aldolase/epimerase/oxygenase: folB.
- 7,8-Dihydroneopterin <=> 7,8-Dihydromonapterin (R11073, EC 5.1.99.8). Catalysed by 7,8-dihydroneopterin aldolase/epimerase/oxygenase: folB.
- Dihydrofolate <=> Folate. Dihydrofolate + NAD+ <=> Folate + NADH + H+ (R02235, EC 1.5.1.3). Catalysed by dihydrofolate reductase: HF329_32640.
- Folate => Tetrahydrofolate. Tetrahydrofolate + 2 NAD+ <=> Folate + 2 NADH + 2 H+ (R00937, EC 1.5.1.3). Catalysed by dihydrofolate reductase: HF329_32640.
- Tetrahydrofolate <=> THF-L-glutamate. ATP + Tetrahydrofolate + L-Glutamate <=> ADP + Orthophosphate + THF-L-glutamate (R00942, EC 6.3.2.17). Catalysed by dihydrofolate synthase / folylpolyglutamate synthase: HF329_02690.
- Folate => Tetrahydrofolate. Tetrahydrofolate + 2 NADP+ <=> Folate + 2 NADPH + 2 H+ (R00940, EC 1.5.1.3). Catalysed by dihydrofolate reductase: HF329_32640.
- Dihydrofolate <=> Folate. Dihydrofolate + NADP+ <=> Folate + NADPH + H+ (R02236, EC 1.5.1.3). Catalysed by dihydrofolate reductase: HF329_32640.
- Tetrahydrobiopterin => 4a-Hydroxytetrahydrobiopterin. L-Phenylalanine + Tetrahydrobiopterin + Oxygen <=> L-Tyrosine + 4a-Hydroxytetrahydrobiopterin (R07211, EC 1.14.16.1). Catalysed by phenylalanine-4-hydroxylase: HF329_16565.
- 4a-Hydroxytetrahydrobiopterin => Dihydrobiopterin. 4a-Hydroxytetrahydrobiopterin <=> Dihydrobiopterin + H2O (R04734, EC 4.2.1.96). Catalysed by 4a-hydroxytetrahydrobiopterin dehydratase: HF329_24035.
- 7,8-Dihydrobiopterin => Tetrahydrobiopterin. Tetrahydrobiopterin + NADP+ <=> 7,8-Dihydrobiopterin + NADPH + H+ (R11765, EC 1.5.1.3). Catalysed by dihydrofolate reductase: HF329_32640.
- Molybdoenzyme molybdenum cofactor => Cytidylyl molybdenum cofactor. Molybdoenzyme molybdenum cofactor + CTP <=> Cytidylyl molybdenum cofactor + Diphosphate (R11582, EC 2.7.7.76). Catalysed by molybdenum cofactor cytidylyltransferase: HF329_18590.
- Chorismate => 4-Amino-4-deoxychorismate. Chorismate + L-Glutamine <=> 4-Amino-4-deoxychorismate + L-Glutamate (R01716, EC 2.6.1.85). Catalysed by para-aminobenzoate synthetase component I: HF329_29630.
- THF-polyglutamate <=> THF-polyglutamate. ATP + THF-polyglutamate(n) + L-Glutamate <=> ADP + Orthophosphate + THF-polyglutamate(n+1) (R04241, EC 6.3.2.17). Catalysed by dihydrofolate synthase / folylpolyglutamate synthase: HF329_02690.

[Modules complete in this genome]
- Tetrahydrofolate biosynthesis, GTP => THF (M00126)
